Tetrahydrofolate interconversion in Hathewaya proteolytica DSM 3090

Class: One-carbon metabolism. Proteins placed by automatic annotation (unreviewed entries).

Member: glycine hydroxymethyltransferase (EC 2.1.2.1). Genes: glyA (SAMN02745248_01908, A0A1M6Q648)
  (6R)-5,10-methylene-5,6,7,8-tetrahydrofolate + glycine + H2O = (6S)-5,6,7,8-tetrahydrofolate + L-serine [RHEA:15481]
Member: formate--tetrahydrofolate ligase (EC 6.3.4.3). Genes: fhs (SAMN02745248_00946, A0A1M6M8P4)
  (6S)-5,6,7,8-tetrahydrofolate + formate + ATP = (6R)-10-formyltetrahydrofolate + ADP + phosphate [RHEA:20221]
Member: methylenetetrahydrofolate dehydrogenase (NADP(+)) (EC 1.5.1.5); methenyltetrahydrofolate cyclohydrolase (EC 3.5.4.9). Genes: folD (SAMN02745248_00621, A0A1M6L4P4)
  (6R)-5,10-methylene-5,6,7,8-tetrahydrofolate + NADP(+) = (6R)-5,10-methenyltetrahydrofolate + NADPH [RHEA:22812]
  (6R)-5,10-methenyltetrahydrofolate + H2O = (6R)-10-formyltetrahydrofolate + H(+) [RHEA:23700]
